DUMP biosynthesis in Chimaeribacter arupi

Class: Pyrimidine metabolism. Proteins placed by automatic annotation (unreviewed entries).

Sub-pathway: dUMP from dCTP (dUTP route)
Step 1 of 2: dCTP deaminase (EC 3.5.4.13). Genes: dcd (CYR34_15875, A0A2N5EK10)
  dCTP + H2O + H(+) = dUTP + NH4(+) [RHEA:22680]
Step 2 of 2: dUTP diphosphatase (EC 3.6.1.23). Genes: dut (CYR34_14110, A0A2N5EL84)
  dUTP + H2O = dUMP + diphosphate + H(+) [RHEA:10248]
